One subsystem of EMBL GEMs Chryseobacterium soli DSM 19298, a genome-scale metabolic model of Chryseobacterium soli DSM 19298: 5 reactions and 5 genes.
The model file names no subsystems; reactions are grouped by the subsystem or pathway that their identifiers have in BiGG, VMH, KEGG or MetaCyc, so a group may be only a fragment of its pathway.

1. Glutaminase, EC 6.3.5.5
   L-Glutamine + H2O → L-Glutamate + Ammonium  (periplasm)
   Genes: WP_034710464.1

2. Glutamine synthetase, EC 6.3.1.2
   ATP + L-Glutamate + Ammonium → ADP + L-Glutamine + H+ + Phosphate  (cytosol)
   Genes: WP_034708710.1

3. Glutaminase, EC 6.3.5.5
   L-Glutamine + H2O → L-Glutamate + Ammonium  (cytosol)
   Genes: WP_034709156.1 or WP_034713809.1

4. Glutamate dehydrogenase  NAD, EC 1.4.1.4
   L-Glutamate + H2O + NAD+ → 2-Oxoglutarate + H+ + NADH + Ammonium  (cytosol)
   Genes: WP_034709803.1

5. Glutamate dehydrogenase (NADP), EC 1.4.1.4
   L-Glutamate + H2O + NADP+ ⇌ 2-Oxoglutarate + H+ + NADPH + Ammonium  (cytosol)
   Genes: WP_034709803.1

Subsystem: Glutamate metabolism